Organism: Formivibrio citricus. Proteins placed by automatic annotation (unreviewed entries).

Member: glycerol-3-phosphate dehydrogenase [NAD(P)(+)] (EC 1.1.1.94); glycerol-3-phosphate dehydrogenase (NAD(+)) (EC 1.1.1.8). Genes: gpsA (SAMN05660284_01547, A0A1I4Z7A4)
  sn-glycerol 3-phosphate + NAD(+) = dihydroxyacetone phosphate + NADH + H(+) [RHEA:11092]
  sn-glycerol 3-phosphate + NADP(+) = dihydroxyacetone phosphate + NADPH + H(+) [RHEA:11096]

Pathway: glycerophospholipid metabolism (membrane lipid metabolism) in Formivibrio citricus.
